L-methionine biosynthesis via de novo pathway in Furculomyces boomerangus

Class: Amino-acid biosynthesis. Proteins placed by automatic annotation (unreviewed entries).

Sub-pathway: L-homoserine from L-aspartate
Step 3 of 3: homoserine dehydrogenase (EC 1.1.1.3). Genes: BB559_003988 (A0A2T9YHC8)
  L-homoserine + NADP(+) = L-aspartate 4-semialdehyde + NADPH + H(+) [RHEA:15761]

Sub-pathway: L-methionine from L-homocysteine (MetH route)
Step 1 of 1: methionine synthase (EC 2.1.1.13). Genes: BB559_003805 (A0A2T9YIS9)
  (6S)-5-methyl-5,6,7,8-tetrahydrofolate + L-homocysteine = (6S)-5,6,7,8-tetrahydrofolate + L-methionine [RHEA:11172]

Not placed at a step:
Other members. Genes: BB559_000557 (A0A2T9Z4U6)
